MapMan bin: RNA processing > pre-mRNA splicing > spliceosome assembly and disassembly > RNA helicase activities > RNA helicase (Prp22)
Species: Utricularia gibba
Database: MapMan bin assignment (PLAZA 5.0)
Identifier: 16.2.7.1.7
Parent bin: RNA processing > pre-mRNA splicing > spliceosome assembly and disassembly > RNA helicase activities

Genes assigned to this bin (1):
- unitig_8.g3181
